Organism: Sus scrofa

Inferred computationally, by protein orthology, from the curated human pathway; names of forms and residue numbers follow that pathway's proteins.

Steps (the source gives no order):

Step 1. VIP receptors bind VIP
VIP(125-152) [extracellular region] + VIPR1,VIPR2 [plasma membrane] => VIPR1,VIPR2:VIP(125-152) [plasma membrane]
Where:
  VIPR1,VIPR2 = any of VIPR1, VIPR2
  VIPR1,VIPR2:VIP(125-152) = complex of VIP(125-152), VIPR1,VIPR2
Evidence (PubMed): 8390245, 7811244, 3899557

Step 2. Glucagon binds to Glucagon receptor
GCGR [plasma membrane] + GCG(53-81) [extracellular region] => GCGR:GCG(53-81) [plasma membrane]
Catalyst: GCGR [plasma membrane], glucagon receptor activity
Where:
  GCGR:GCG(53-81) = complex of GCGR, GCG(53-81)
Evidence (PubMed): 11946536, 2826231, 8144028, 15464082

Step 3. GIP receptor binds gastric inhibitory peptide
GIP(52-93) [extracellular region] + GIPR [plasma membrane] => GIPR:GIP(52-93) [plasma membrane]
Where:
  GIPR:GIP(52-93) = complex of GIP(52-93), GIPR
Evidence (PubMed): 7589426, 6745415, 10698200

Step 4. GHRH receptor binds GHRH
GHRHR [plasma membrane] + GHRH [extracellular region] => GHRH receptor:GHRH [plasma membrane]
Where:
  GHRH receptor:GHRH = complex of GHRHR, GHRH
Evidence (PubMed): 6192430, 7680413, 1333056

Step 5. The PACAP receptor binds PACAP
ADCYAP1(82-129) [extracellular region] + ADCYAP1R1 [plasma membrane] => ADCYAP1R1:ADCYAP1 peptides [plasma membrane]
Where:
  ADCYAP1R1:ADCYAP1 peptides = complex of ADCYAP1(82-129), ADCYAP1R1
Evidence (PubMed): 1739432, 7902709

Step 6. Glucagon-like receptor 2 binds GLP2
GCG(146-178) [extracellular region] + GLP2R [plasma membrane] => GLP2R:GCG(146-178) [plasma membrane]
Where:
  GLP2R:GCG(146-178) = complex of GCG(146-178), GLP2R
Evidence (PubMed): 9990065, 10322410, 15471943

Members (12): ADCYAP1, ADCYAP1R1, GCG, GCGR, GHRH, GHRHR, GIP, GIPR, GLP2R, VIP, VIPR1, VIPR2

These steps make up the pathway: Glucagon-type ligand receptors
Reactome R-SSC-420092

Parent pathway: Class B/2 (Secretin family receptors)

Evidence (PubMed): 12529935, 16174875, 12615957